Organism: Zea mays M162W
Source: MaizeGDB_E2P2_M162W E2P2 pathway table (computationally predicted pathway/genome database)

Reactions in order:
1. Cd2+ [in] + ATP [in] + H2O [in] => Cd2+ [out] + ADP [in] + phosphate [in] + H+ [in] (EC 7.2.2.21)
   enzyme: Cd(2+)-exporting ATPase, encoded by Zm00033ab100130, Zm00033ab100140, Zm00033ab240000, Zm00033ab321730

Genes (4): Zm00033ab100130, Zm00033ab100140, Zm00033ab240000, Zm00033ab321730

This is the pathway cadmium transport I

Identifier: PWY-6213
Pathway class: Transport
Evidence in the reference record: experimental
References: PMID 15013746

Summary (from the reference record of this pathway):
Note: The existence of this pathway has been computationally predicted in more than one plant species. The set of predicted target species can be identified by clicking on the computer icon in the upper right corner of the pathway page and reading the CURATOR11 references. Preliminary reviews by PMN curators, based on various criteria, indicate that the pathway might be relevant in the predicted target species. Nevertheless, experimental evidence to support the existence of this pathway in these species was not found through a literature scan. Summary from MetaCyc: Heavy metal transporters are involved acquisition and compartmentation, metal absorption and detoxication. In food crops and economically important plants the excess accumulation of heavy metals is a severe problem and affects yields. On the other hand plants are used to remove excess metal contamination from soils in a process called bioremediation [PMID 15013746]. This pathway describes the transporter involved in the transport of Cd2+.
